# Glycosphingolipid biosynthesis - ganglio series - Neodiprion lecontei (redheaded pine sawfly)
KEGG pathway nlo00604
Organism: Neodiprion lecontei (redheaded pine sawfly) (Eukaryotes > Animals > Insects > Hymenoptera)
Derived from the reference map by orthology, which does not show that the pathway is active here.
Class: Metabolism > Glycan biosynthesis and metabolism

Reactions:
  GM1 => GM2. GM1 + H2O <=> GM2 + D-Galactose (R06010, EC 3.2.1.23). Catalysed by beta-galactosidase: 107228154.
  GM2 => GM3. GM2 + H2O <=> GM3 + N-Acetyl-D-galactosamine (R06004, EC 3.2.1.52). Catalysed by hexosaminidase: 107222844, 107216657, Hexo1 (107219255).

Other genes on the map:
  107220368: acetyl-coenzyme A transporter 1 [K03372; EC 2.3.1.-]
